Protein biosynthesis > organelle translation machineries > plastidial ribosome > large subunit proteome > psRPL12 component
Arabidopsis thaliana, MapMan bin assignment (Mercator4 X4, Ensembl Plants 39)

Identifier: 17.6.2.1.10
Parent bin: Protein biosynthesis > organelle translation machineries > plastidial ribosome > large subunit proteome

Genes assigned to this bin (3):
- RPL12-A (ribosomal protein L12-A)
- RPL12-B (ribosomal protein L12-B)
- RPL12-C (ribosomal protein L12-C)
